Pathway: Phenylpropanoid biosynthesis - Andrographis paniculata
KEGG pathway apan00940
Organism: Andrographis paniculata (Eukaryotes > Plants > Eudicots > Acanthus family)
Genes are placed on KEGG's reference pathway by orthology. The organism may not use every step.
Class: Metabolism > Biosynthesis of other secondary metabolites

Phenylpropanoids are a group of plant secondary metabolites derived from phenylalanine and having a wide variety of functions both as structural and signaling molecules. Phenylalanine is first converted to cinnamic acid by deamination. It is followed by hydroxylation and frequent methylation to generate coumaric acid and other acids with a phenylpropane (C6-C3) unit. Reduction of the CoA-activated carboxyl groups of these acids results in the corresponding aldehydes and alcohols. The alcohols are called monolignols, the starting compounds for biosynthesis of lignin.

Monolignol biosynthesis, phenylalanine/tyrosine => monolignol (module M00039, complete in this genome):
Step 1: L-Phenylalanine => trans-Cinnamate. L-Phenylalanine <=> trans-Cinnamate + Ammonia (R00697, EC 4.3.1.24). Catalysed by phenylalanine ammonia-lyase: 127250896, 127251261, 127252199.
Step 2: trans-Cinnamate => 4-Coumarate. trans-Cinnamate + [Reduced NADPH---hemoprotein reductase] + Oxygen <=> 4-Coumarate + [Oxidized NADPH---hemoprotein reductase] + H2O (R02253, EC 1.14.14.91). Catalysed by trans-cinnamate 4-monooxygenase: 127251732, 127253696.
Step 3: New starting compound: L-Tyrosine => 4-Coumarate. Reaction R00737. No gene is listed for this step.
Step 4: 4-Coumarate => p-Coumaroyl-CoA. ATP + 4-Coumarate + CoA <=> AMP + Diphosphate + p-Coumaroyl-CoA (R01616, EC 6.2.1.12). Catalysed by 4-coumarate--CoA ligase: 127239472, 127239775, 127241060, 127241617, 127242157, 127243258, 127245898, 127253818, 127255641, 127262980, 127265255, 127265283.
Step 5: p-Coumaroyl-CoA => 4-Hydroxycinnamyl aldehyde. 4-Hydroxycinnamyl aldehyde + CoA + NADP+ <=> p-Coumaroyl-CoA + NADPH + H+ (R01615, EC 1.2.1.44). Catalysed by cinnamoyl-CoA reductase: 127242967, 127243462, 127244187, 127244220.
Step 6: 4-Hydroxycinnamyl aldehyde => 4-Coumaryl alcohol. 4-Hydroxycinnamyl aldehyde + NADPH + H+ <=> 4-Coumaryl alcohol + NADP+ (R07437, EC 1.1.1.195). Catalysed by cinnamyl-alcohol dehydrogenase: 127240388, 127243437, 127256070, 127256928, 127256929, 127256930; cinnamyl-alcohol dehydrogenase: 127239844, 127247969, 127254873.
Step 7: From the product of step 4: p-Coumaroyl-CoA => 4-Coumaroylshikimate. p-Coumaroyl-CoA + Shikimate <=> CoA + 4-Coumaroylshikimate (R02416, EC 2.3.1.133). Catalysed by shikimate O-hydroxycinnamoyltransferase: 127239799, 127239807, 127239814, 127240514, 127240521, 127241347, 127252947, 127262972, 127263580, 127263581, 127263929, 127264914.
Step 8: 4-Coumaroylshikimate => 5-O-Caffeoylshikimic acid. 4-Coumaroylshikimate + [Reduced NADPH---hemoprotein reductase] + Oxygen <=> 5-O-Caffeoylshikimic acid + [Oxidized NADPH---hemoprotein reductase] + H2O (R06582, EC 1.14.14.96). Catalysed by 5-O-(4-coumaroyl)-D-quinate 3'-monooxygenase: 127256589, 127260999.
Step 9: 5-O-Caffeoylshikimic acid => Caffeoyl-CoA. 5-O-Caffeoylshikimic acid + CoA <=> Caffeoyl-CoA + Shikimate (R07433, EC 2.3.1.133). Catalysed by shikimate O-hydroxycinnamoyltransferase: 127239799, 127239807, 127239814, 127240514, 127240521, 127241347, 127252947, 127262972, 127263580, 127263581, 127263929, 127264914.
Step 10: Caffeoyl-CoA => Feruloyl-CoA. S-Adenosyl-L-methionine + Caffeoyl-CoA <=> S-Adenosyl-L-homocysteine + Feruloyl-CoA (R01942, EC 2.1.1.104). Catalysed by caffeoyl-CoA O-methyltransferase: 127248598, 127251696, 127255898, 127260989, 127261965.
Step 11: Feruloyl-CoA => Coniferyl aldehyde. Coniferyl aldehyde + CoA + NADP+ <=> Feruloyl-CoA + NADPH + H+ (R02193, EC 1.2.1.44). Catalysed by cinnamoyl-CoA reductase: 127242967, 127243462, 127244187, 127244220.
Step 12: Coniferyl aldehyde => Coniferyl alcohol. Coniferyl alcohol + NADP+ <=> Coniferyl aldehyde + NADPH + H+ (R02593, EC 1.1.1.195). Catalysed by cinnamyl-alcohol dehydrogenase: 127240388, 127243437, 127256070, 127256928, 127256929, 127256930; cinnamyl-alcohol dehydrogenase: 127239844, 127247969, 127254873.
Step 13: From the product of step 11: Coniferyl aldehyde => 5-Hydroxyconiferaldehyde. Coniferyl aldehyde + NADPH + H+ + Oxygen <=> 5-Hydroxyconiferaldehyde + NADP+ + H2O (R06572, EC 1.14.13.-). Catalysed by ferulate-5-hydroxylase: 127250079, 127250080, 127252409, 127258627.
Step 14: 5-Hydroxyconiferaldehyde => Sinapoyl aldehyde. 5-Hydroxyconiferaldehyde + S-Adenosyl-L-methionine <=> Sinapoyl aldehyde + S-Adenosyl-L-homocysteine (R06576, EC 2.1.1.68). Catalysed by caffeic acid 3-O-methyltransferase / acetylserotonin O-methyltransferase / flavone 3'-O-methyltransferase: 127246917, 127256425.
Step 15: Sinapoyl aldehyde => Sinapyl alcohol. Sinapyl alcohol + NADP+ <=> Sinapoyl aldehyde + NADPH + H+ (R03918, EC 1.1.1.195). Catalysed by cinnamyl-alcohol dehydrogenase: 127240388, 127243437, 127256070, 127256928, 127256929, 127256930; cinnamyl-alcohol dehydrogenase: 127239844, 127247969, 127254873.

Further reactions:
- trans-Cinnamate => Cinnamoyl-CoA. ATP + trans-Cinnamate + CoA <=> AMP + Diphosphate + Cinnamoyl-CoA (R02255, EC 6.2.1.12). Catalysed by 4-coumarate--CoA ligase: 127239472, 127239775, 127241060, 127241617, 127242157, 127243258, 127245898, 127253818, 127255641, 127262980, 127265255, 127265283.
- Cinnamoyl-CoA => Cinnamaldehyde. Cinnamaldehyde + CoA + NADP+ <=> Cinnamoyl-CoA + NADPH + H+ (R02506, EC 1.2.1.44). Catalysed by cinnamoyl-CoA reductase: 127242967, 127243462, 127244187, 127244220.
- Cinnamoyl-CoA => p-Coumaroyl-CoA. Cinnamoyl-CoA + [Reduced NADPH---hemoprotein reductase] + Oxygen <=> p-Coumaroyl-CoA + [Oxidized NADPH---hemoprotein reductase] + H2O (R08815, EC 1.14.14.91). Catalysed by trans-cinnamate 4-monooxygenase: 127251732, 127253696.
- p-Coumaroyl-CoA => p-Coumaroyl quinic acid. p-Coumaroyl-CoA + Quinate <=> CoA + p-Coumaroyl quinic acid (R07432, EC 2.3.1.133). Catalysed by shikimate O-hydroxycinnamoyltransferase: 127239799, 127239807, 127239814, 127240514, 127240521, 127241347, 127252947, 127262972, 127263580, 127263581, 127263929, 127264914.
- p-Coumaroyl quinic acid => Chlorogenate. p-Coumaroyl quinic acid + [Reduced NADPH---hemoprotein reductase] + Oxygen <=> Chlorogenate + [Oxidized NADPH---hemoprotein reductase] + H2O (R04342, EC 1.14.14.96). Catalysed by 5-O-(4-coumaroyl)-D-quinate 3'-monooxygenase: 127256589, 127260999.
- Chlorogenate => Caffeoyl-CoA. Caffeoyl-CoA + Quinate <=> CoA + Chlorogenate (R01945, EC 2.3.1.133). Catalysed by shikimate O-hydroxycinnamoyltransferase: 127239799, 127239807, 127239814, 127240514, 127240521, 127241347, 127252947, 127262972, 127263580, 127263581, 127263929, 127264914.
- Caffeoyl-CoA => Caffeic aldehyde. Caffeic aldehyde + CoA + NADP+ <=> Caffeoyl-CoA + NADPH + H+ (R01941, EC 1.2.1.44). Catalysed by cinnamoyl-CoA reductase: 127242967, 127243462, 127244187, 127244220.
- Caffeic aldehyde => Caffeyl alcohol. Caffeic aldehyde + NADPH + H+ <=> Caffeyl alcohol + NADP+ (R06571, EC 1.1.1.195). Catalysed by cinnamyl-alcohol dehydrogenase: 127240388, 127243437, 127256070, 127256928, 127256929, 127256930.
- Caffeyl alcohol => Coniferyl alcohol. Caffeyl alcohol + S-Adenosyl-L-methionine <=> Coniferyl alcohol + S-Adenosyl-L-homocysteine (R06575, EC 2.1.1.68). Catalysed by caffeic acid 3-O-methyltransferase / acetylserotonin O-methyltransferase / flavone 3'-O-methyltransferase: 127246917, 127256425.
- Coniferyl alcohol => Coniferin. UDP-glucose + Coniferyl alcohol <=> UDP + Coniferin (R02594, EC 2.4.1.111). Catalysed by coniferyl-alcohol glucosyltransferase: 127240681.
- Coniferyl alcohol <=> Guaiacyl lignin (R02596, EC 1.11.1.7). Catalysed by peroxidase: 127239332, 127239642, 127242125, 127242212, 127243893, 127243898, 127245507, 127245789, 127246456, 127247138, 127247139, 127247491, 127247654, 127247742, 127247743, 127247892, 127247971, 127248294, 127249244, 127250169, 127251003, 127251004, 127252413, 127252533, 127253166, 127253483, 127253589, 127254132, 127254133, 127254715, 127254801, 127255787, 127256366, 127256494, 127256596, 127256679, 127257372, 127257861, 127257920, 127258296, 127258386, 127258568, 127260239, 127261010, 127261756, 127262363, 127262481, 127263465, 127263574, 127264327, 127264355, 127265597, 127266044; peroxiredoxin 6: 127247481.
- Coniferyl alcohol => 5-Hydroxyconiferyl alcohol. Coniferyl alcohol + NADPH + H+ + Oxygen <=> 5-Hydroxyconiferyl alcohol + NADP+ + H2O (R06573, EC 1.14.13.-). Catalysed by ferulate-5-hydroxylase: 127250079, 127250080, 127252409, 127258627.
- 5-Hydroxyconiferyl alcohol => Sinapyl alcohol. 5-Hydroxyconiferyl alcohol + S-Adenosyl-L-methionine <=> Sinapyl alcohol + S-Adenosyl-L-homocysteine (R06577, EC 2.1.1.68). Catalysed by caffeic acid 3-O-methyltransferase / acetylserotonin O-methyltransferase / flavone 3'-O-methyltransferase: 127246917, 127256425.
- Sinapyl alcohol => Syringin. UDP-glucose + Sinapyl alcohol <=> UDP + Syringin (R03605, EC 2.4.1.111). Catalysed by coniferyl-alcohol glucosyltransferase: 127240681.
- Sinapyl alcohol <=> Syringyl lignin (R03919, EC 1.11.1.7). Catalysed by peroxidase: 127239332, 127239642, 127242125, 127242212, 127243893, 127243898, 127245507, 127245789, 127246456, 127247138, 127247139, 127247491, 127247654, 127247742, 127247743, 127247892, 127247971, 127248294, 127249244, 127250169, 127251003, 127251004, 127252413, 127252533, 127253166, 127253483, 127253589, 127254132, 127254133, 127254715, 127254801, 127255787, 127256366, 127256494, 127256596, 127256679, 127257372, 127257861, 127257920, 127258296, 127258386, 127258568, 127260239, 127261010, 127261756, 127262363, 127262481, 127263465, 127263574, 127264327, 127264355, 127265597, 127266044; peroxiredoxin 6: 127247481.
- 5-Hydroxyconiferyl alcohol <=> 5-Hydroxy-guaiacyl lignin (R07443, EC 1.11.1.7). Catalysed by peroxidase: 127239332, 127239642, 127242125, 127242212, 127243893, 127243898, 127245507, 127245789, 127246456, 127247138, 127247139, 127247491, 127247654, 127247742, 127247743, 127247892, 127247971, 127248294, 127249244, 127250169, 127251003, 127251004, 127252413, 127252533, 127253166, 127253483, 127253589, 127254132, 127254133, 127254715, 127254801, 127255787, 127256366, 127256494, 127256596, 127256679, 127257372, 127257861, 127257920, 127258296, 127258386, 127258568, 127260239, 127261010, 127261756, 127262363, 127262481, 127263465, 127263574, 127264327, 127264355, 127265597, 127266044; peroxiredoxin 6: 127247481.
- Caffeic aldehyde => Coniferyl aldehyde. Caffeic aldehyde + S-Adenosyl-L-methionine <=> Coniferyl aldehyde + S-Adenosyl-L-homocysteine (R06574, EC 2.1.1.68). Catalysed by caffeic acid 3-O-methyltransferase / acetylserotonin O-methyltransferase / flavone 3'-O-methyltransferase: 127246917, 127256425.
- Coniferyl aldehyde => Ferulate. Coniferyl aldehyde + H2O + NAD+ <=> Ferulate + NADH + H+ (R05700, EC 1.2.1.68). Catalysed by coniferyl-aldehyde dehydrogenase: 127248359, 127251968, 127266381.
- Ferulate => Feruloyl-CoA. ATP + Ferulate + CoA <=> AMP + Diphosphate + Feruloyl-CoA (R02194, EC 6.2.1.12). Catalysed by 4-coumarate--CoA ligase: 127239472, 127239775, 127241060, 127241617, 127242157, 127243258, 127245898, 127253818, 127255641, 127262980, 127265255, 127265283.
- 5-Hydroxyferuloyl-CoA => 5-Hydroxyconiferaldehyde. 5-Hydroxyferuloyl-CoA + NADPH + H+ <=> 5-Hydroxyconiferaldehyde + CoA + NADP+ (R06569, EC 1.2.1.44). Catalysed by cinnamoyl-CoA reductase: 127242967, 127243462, 127244187, 127244220.
- 5-Hydroxyconiferaldehyde => 5-Hydroxyconiferyl alcohol. 5-Hydroxyconiferaldehyde + NADPH + H+ <=> 5-Hydroxyconiferyl alcohol + NADP+ (R06570, EC 1.1.1.195). Catalysed by cinnamyl-alcohol dehydrogenase: 127240388, 127243437, 127256070, 127256928, 127256929, 127256930; cinnamyl-alcohol dehydrogenase: 127239844, 127247969, 127254873.
- 5-Hydroxyferuloyl-CoA => Sinapoyl-CoA. 5-Hydroxyferuloyl-CoA + S-Adenosyl-L-methionine <=> Sinapoyl-CoA + S-Adenosyl-L-homocysteine (R06578, EC 2.1.1.104). Catalysed by caffeoyl-CoA O-methyltransferase: 127248598, 127251696, 127255898, 127260989, 127261965.
- Sinapoyl-CoA => Sinapoyl aldehyde. Sinapoyl aldehyde + CoA + NADP+ <=> Sinapoyl-CoA + NADPH + H+ (R02220, EC 1.2.1.44). Catalysed by cinnamoyl-CoA reductase: 127242967, 127243462, 127244187, 127244220.
- Sinapoyl aldehyde => Sinapate. Sinapoyl aldehyde + NAD+ + H2O <=> Sinapate + NADH + H+ (R07441, EC 1.2.1.68). Catalysed by coniferyl-aldehyde dehydrogenase: 127248359, 127251968, 127266381.
- Sinapate => Sinapoyl-CoA. ATP + Sinapate + CoA <=> AMP + Diphosphate + Sinapoyl-CoA (R02221, EC 6.2.1.12). Catalysed by 4-coumarate--CoA ligase: 127239472, 127239775, 127241060, 127241617, 127242157, 127243258, 127245898, 127253818, 127255641, 127262980, 127265255, 127265283.
- Sinapoyl aldehyde => Sinapate. Sinapoyl aldehyde + NADP+ + H2O <=> Sinapate + NADPH + H+ (R07442, EC 1.2.1.68). Catalysed by coniferyl-aldehyde dehydrogenase: 127248359, 127251968, 127266381.
- Ferulate => 5-Hydroxyferulic acid. Ferulate + NADPH + H+ + Oxygen <=> 5-Hydroxyferulic acid + NADP+ + H2O (R07440, EC 1.14.13.-). Catalysed by ferulate-5-hydroxylase: 127250079, 127250080, 127252409, 127258627.
- 5-Hydroxyferulic acid => Sinapate. S-Adenosyl-L-methionine + 5-Hydroxyferulic acid <=> S-Adenosyl-L-homocysteine + Sinapate (R02379, EC 2.1.1.68). Catalysed by caffeic acid 3-O-methyltransferase / acetylserotonin O-methyltransferase / flavone 3'-O-methyltransferase: 127246917, 127256425.
- 5-Hydroxyferulic acid => 5-Hydroxyferuloyl-CoA. 5-Hydroxyferulic acid + CoA + ATP <=> 5-Hydroxyferuloyl-CoA + AMP + Diphosphate (R06583, EC 6.2.1.12). Catalysed by 4-coumarate--CoA ligase: 127239472, 127239775, 127241060, 127241617, 127242157, 127243258, 127245898, 127253818, 127255641, 127262980, 127265255, 127265283.
- Coniferyl aldehyde => Ferulate. Coniferyl aldehyde + H2O + NADP+ <=> Ferulate + NADPH + H+ (R05701, EC 1.2.1.68). Catalysed by coniferyl-aldehyde dehydrogenase: 127248359, 127251968, 127266381.
- Caffeate => Caffeoyl-CoA. ATP + Caffeate + CoA <=> AMP + Diphosphate + Caffeoyl-CoA (R01943, EC 6.2.1.12). Catalysed by 4-coumarate--CoA ligase: 127239472, 127239775, 127241060, 127241617, 127242157, 127243258, 127245898, 127253818, 127255641, 127262980, 127265255, 127265283.
- Caffeate => Ferulate. S-Adenosyl-L-methionine + Caffeate <=> S-Adenosyl-L-homocysteine + Ferulate (R03366, EC 2.1.1.68). Catalysed by caffeic acid 3-O-methyltransferase / acetylserotonin O-methyltransferase / flavone 3'-O-methyltransferase: 127246917, 127256425.
- 4-Coumaryl alcohol => 4-Hydroxycinnamyl alcohol 4-D-glucoside. UDP-glucose + 4-Coumaryl alcohol <=> UDP + 4-Hydroxycinnamyl alcohol 4-D-glucoside (R04005, EC 2.4.1.111). Catalysed by coniferyl-alcohol glucosyltransferase: 127240681.
- 4-Coumaryl alcohol <=> p-Hydroxyphenyl lignin (R04007, EC 1.11.1.7). Catalysed by peroxidase: 127239332, 127239642, 127242125, 127242212, 127243893, 127243898, 127245507, 127245789, 127246456, 127247138, 127247139, 127247491, 127247654, 127247742, 127247743, 127247892, 127247971, 127248294, 127249244, 127250169, 127251003, 127251004, 127252413, 127252533, 127253166, 127253483, 127253589, 127254132, 127254133, 127254715, 127254801, 127255787, 127256366, 127256494, 127256596, 127256679, 127257372, 127257861, 127257920, 127258296, 127258386, 127258568, 127260239, 127261010, 127261756, 127262363, 127262481, 127263465, 127263574, 127264327, 127264355, 127265597, 127266044; peroxiredoxin 6: 127247481.
- 5-O-Caffeoylshikimic acid => Caffeate. 5-O-Caffeoylshikimic acid + H2O <=> Caffeate + Shikimate (R10701, EC 3.1.1.-). Catalysed by caffeoylshikimate esterase: 127242257, 127242808, 127251820, 127254959, 127261900, 127263594, 127265067.

Compounds on the reference map, across all species:
L-Phenylalanine; L-Tyrosine; p-Coumaroyl-CoA; Spermidine; Caffeoyl-CoA; Feruloyl-CoA; Sinapoyl-CoA; trans-Cinnamate; Sinapate; Cinnamoyl-CoA; Coniferyl alcohol; Coniferin; 4-Coumarate; Chlorogenate; Cinnamaldehyde; Sinapine; 1-O-Sinapoyl-beta-D-glucose; Caffeate; Ferulate; Syringin; Sinapyl alcohol; 4-Coumaryl alcohol; Coniferyl aldehyde; Sinapoyl malate; 4-Coumaroylshikimate; 3-(2-Carboxyethenyl)-cis,cis-muconate; 4-Hydroxycinnamyl aldehyde; Sinapoyl aldehyde; 5-Hydroxyferulic acid; 4-Hydroxystyrene; 4-Hydroxycinnamyl alcohol 4-D-glucoside; 4-Vinylcatechol; Anethole; 5-O-Caffeoylshikimic acid; Estragole; Eugenol; Methyleugenol; Isoeugenol; Methylisoeugenol; Caffeic aldehyde; 5-Hydroxyferuloyl-CoA; 5-Hydroxyconiferaldehyde; 5-Hydroxyconiferyl alcohol; Caffeyl alcohol; p-Coumaroyl quinic acid; p-Hydroxyphenyl lignin; Guaiacyl lignin; Syringyl lignin; 5-Hydroxy-guaiacyl lignin; Chavicol; N1,N5,N10-Tricoumaroyl spermidine; N1,N5,N10-Tricaffeoyl spermidine; N1,N5,N10-Triferuloyl spermidine; N1,N5,N10-Tri(hydroxyferuloyl) spermidine; N1,N5-Di(hydroxyferuloyl)-N10-sinapoyl spermidine; Coniferyl acetate; Isochavicol; Coumaryl acetate

Modules complete in this genome:
- Flavanone biosynthesis, phenylalanine => naringenin (M00137)
- Monolignol biosynthesis, phenylalanine/tyrosine => monolignol (M00039)

Related pathways:
- Ubiquinone and other terpenoid-quinone biosynthesis; Phenylalanine, tyrosine and tryptophan biosynthesis; Flavonoid biosynthesis; Stilbenoid, diarylheptanoid and gingerol biosynthesis
